Ribosome 30S subunit in Porphyrobacter LM 6

Genome GCF_001720465.1 (Alphaproteobacteria); 21 of 21 orthologous groups present.

- RpsA, Ribosomal protein S1 (COG0539): BG023_RS10770 (WP_069310456.1, 568 aa)
- RpsB, Ribosomal protein S2 (COG0052): BG023_RS07780 (WP_069309955.1, 260 aa)
- RpsC, Ribosomal protein S3 (COG0092): BG023_RS11330 (WP_069310549.1, 231 aa)
- RpsD, Ribosomal protein S4 or related protein (COG0522): BG023_RS09095 (WP_069310157.1, 204 aa)
- RpsE, Ribosomal protein S5 (COG0098): BG023_RS11275 (WP_083234667.1, 236 aa)
- RpsF, Ribosomal protein S6 (COG0360): BG023_RS10605 (WP_069310429.1, 121 aa)
- RpsG, Ribosomal protein S7 (COG0049): BG023_RS11380 (WP_069310558.1, 156 aa)
- RpsH, Ribosomal protein S8 (COG0096): BG023_RS11290 (WP_069310541.1, 131 aa)
- RpsI, Ribosomal protein S9 (COG0103): BG023_RS01985 (WP_069308966.1, 171 aa)
- RpsJ, Ribosomal protein S10 (COG0051): BG023_RS11365 (WP_017665146.1, 103 aa)
- RpsK, Ribosomal protein S11 (COG0100): BG023_RS11240 (WP_017666383.1, 129 aa)
- RpsL, Ribosomal protein S12 (COG0048): BG023_RS11385 (WP_006831873.1, 123 aa)
- RpsM, Ribosomal protein S13 (COG0099): BG023_RS11245 (WP_069310533.1, 122 aa)
- RpsN, Ribosomal protein S14 (COG0199): BG023_RS11295 (WP_069310542.1, 101 aa)
- RpsO, Ribosomal protein S15P/S13E (COG0184): BG023_RS12800 (WP_067403000.1, 89 aa)
- RpsP, Ribosomal protein S16 (COG0228): BG023_RS10725 (WP_069310451.1, 178 aa)
- RpsQ, Ribosomal protein S17 (COG0186): BG023_RS11315 (WP_069310546.1, 96 aa)
- RpsR, Ribosomal protein S18 (COG0238): BG023_RS10610 (WP_017665523.1, 74 aa)
- RpsS, Ribosomal protein S19 (COG0185): BG023_RS11340 (WP_069310551.1, 91 aa)
- RpsT, Ribosomal protein S20 (COG0268): BG023_RS14290 (WP_069311023.1, 86 aa)
- RpsU, Ribosomal protein S21 (COG0828): BG023_RS13440 (WP_017664771.1, 68 aa)
